L-methionine biosynthesis via salvage pathway in Bombella intestini

Class: Amino-acid biosynthesis. Proteins placed by automatic annotation (unreviewed entries).

Sub-pathway: S-methyl-5-thio-alpha-D-ribose 1-phosphate from S-methyl-5'-thioadenosine (phosphorylase route)
Step 1 of 1: S-methyl-5'-thioadenosine phosphorylase (EC 2.4.2.28). Genes: mtnP (AL01_00425, A0A1S8GR30)
  S-methyl-5'-thioadenosine + phosphate = 5-(methylsulfanyl)-alpha-D-ribose 1-phosphate + adenine [RHEA:11852]
